Acetoin degradation in Paenibacillus selenitireducens

Class: Ketone degradation. Proteins placed by automatic annotation (unreviewed entries).

Other members. Genes: BVG16_11800 (A0A1T2XFD6)
